Organism: Spirosoma foliorum. Proteins placed by automatic annotation (unreviewed entries).

Sub-pathway: glycine from L-threonine
Step 2 of 2: glycine C-acetyltransferase (EC 2.3.1.29). Genes: kbl (H3H32_30845, A0A7G5GTT2)
  glycine + acetyl-CoA = (2S)-2-amino-3-oxobutanoate + CoA [RHEA:20736]

Pathway: L-threonine degradation via oxydo-reductase pathway (amino-acid degradation) in Spirosoma foliorum.
